Chorismate biosynthesis in Pseudotabrizicola algicola

Class: Metabolic intermediate biosynthesis. Proteins placed by automatic annotation (unreviewed entries).

Sub-pathway: chorismate from D-erythrose 4-phosphate and phosphoenolpyruvate
Step 2 of 7: 3-dehydroquinate synthase (EC 4.2.3.4). Genes: aroB (G3572_01840, A0A6B3RG29)
  7-phospho-2-dehydro-3-deoxy-D-arabino-heptonate = 3-dehydroquinate + phosphate [RHEA:21968]
Step 3 of 7: 3-dehydroquinate dehydratase (EC 4.2.1.10). Genes: aroQ (G3572_20220, A0A6B3RQV6)
  3-dehydroquinate = 3-dehydroshikimate + H2O [RHEA:21096]
Step 4 of 7: shikimate dehydrogenase (NADP(+)) (EC 1.1.1.25). Genes: aroE (G3572_17965, A0A6B3RPR1)
  shikimate + NADP(+) = 3-dehydroshikimate + NADPH + H(+) [RHEA:17737]
Step 5 of 7: shikimate kinase (EC 2.7.1.71). Genes: aroK (G3572_01835, A0A6B3RPA5)
  shikimate + ATP = 3-phosphoshikimate + ADP + H(+) [RHEA:13121]
Step 6 of 7: 3-phosphoshikimate 1-carboxyvinyltransferase (EC 2.5.1.19). Genes: aroA (G3572_16875, A0A6B3RRW7)
  3-phosphoshikimate + phosphoenolpyruvate = 5-O-(1-carboxyvinyl)-3-phosphoshikimate + phosphate [RHEA:21256]
Step 7 of 7: chorismate synthase (EC 4.2.3.5). Genes: aroC (G3572_17315, A0A6B3RRP3)
  5-O-(1-carboxyvinyl)-3-phosphoshikimate = chorismate + phosphate [RHEA:21020]
